Organism: Pseudomonas bijieensis. Proteins placed by automatic annotation (unreviewed entries).

Sub-pathway: L-histidine from 5-phospho-alpha-D-ribose 1-diphosphate
Step 1 of 9: ATP phosphoribosyltransferase (EC 2.4.2.17). Genes: hisG (GN234_13535, A0A6N1CTF6)
  1-(5-phospho-beta-D-ribosyl)-ATP + diphosphate = 5-phospho-alpha-D-ribose 1-diphosphate + ATP [RHEA:18473]
Step 2 of 9: phosphoribosyl-ATP diphosphatase (EC 3.6.1.31). Genes: hisE (GN234_16120, A0A6N1CPF0)
  1-(5-phospho-beta-D-ribosyl)-ATP + H2O = 1-(5-phospho-beta-D-ribosyl)-5'-AMP + diphosphate + H(+) [RHEA:22828]
Step 3 of 9: phosphoribosyl-AMP cyclohydrolase (EC 3.5.4.19); phosphoribosyl-ATP diphosphatase (EC 3.6.1.31). Genes: hisI (GN234_16115, A0A6N1CG07)
  1-(5-phospho-beta-D-ribosyl)-5'-AMP + H2O = 1-(5-phospho-beta-D-ribosyl)-5-[(5-phospho-beta-D-ribosylamino)methylideneamino]imidazole-4-carboxamide [RHEA:20049]
  1-(5-phospho-beta-D-ribosyl)-ATP + H2O = 1-(5-phospho-beta-D-ribosyl)-5'-AMP + diphosphate + H(+) [RHEA:22828]
Step 4 of 9: 1-(5-phosphoribosyl)-5-[(5-phosphoribosylamino)methylideneamino]imidazole-4-carboxamide isomerase (EC 5.3.1.16). Genes: hisA (GN234_16395, A0A6N1CGD8)
  1-(5-phospho-beta-D-ribosyl)-5-[(5-phospho-beta-D-ribosylamino)methylideneamino]imidazole-4-carboxamide = 5-[(5-phospho-1-deoxy-D-ribulos-1-ylimino)methylamino]-1-(5-phospho-beta-D-ribosyl)imidazole-4-carboxamide [RHEA:15469]
Step 5 of 9: imidazole glycerol-phosphate synthase (EC 4.3.2.10). Genes: hisF (GN234_16390, A0A6N1CFG9)
  5-[(5-phospho-1-deoxy-D-ribulos-1-ylimino)methylamino]-1-(5-phospho-beta-D-ribosyl)imidazole-4-carboxamide + L-glutamine = D-erythro-1-(imidazol-4-yl)glycerol 3-phosphate + 5-amino-1-(5-phospho-beta-D-ribosyl)imidazole-4-carboxamide + L-glutamate + H(+) [RHEA:24793]
Step 5 of 9: imidazole glycerol-phosphate synthase (EC 4.3.2.10); glutaminase (EC 3.5.1.2). Genes: hisH (GN234_16405, A0A6N1CES2)
  5-[(5-phospho-1-deoxy-D-ribulos-1-ylimino)methylamino]-1-(5-phospho-beta-D-ribosyl)imidazole-4-carboxamide + L-glutamine = D-erythro-1-(imidazol-4-yl)glycerol 3-phosphate + 5-amino-1-(5-phospho-beta-D-ribosyl)imidazole-4-carboxamide + L-glutamate + H(+) [RHEA:24793]
  L-glutamine + H2O = L-glutamate + NH4(+) [RHEA:15889]
Step 6 of 9: imidazoleglycerol-phosphate dehydratase (EC 4.2.1.19). Genes: hisB (GN234_16410, A0A6N1CDK6)
  D-erythro-1-(imidazol-4-yl)glycerol 3-phosphate = 3-(imidazol-4-yl)-2-oxopropyl phosphate + H2O [RHEA:11040]
Step 7 of 9: histidinol-phosphate transaminase (EC 2.6.1.9). Genes: hisC (GN234_13525, A0A6N1CCB7), hisC (GN234_09965, A0A6N1CDB6)
  L-histidinol phosphate + 2-oxoglutarate = 3-(imidazol-4-yl)-2-oxopropyl phosphate + L-glutamate [RHEA:23744]
Step 9 of 9: histidinol dehydrogenase (EC 1.1.1.23). Genes: hisD (GN234_13530, A0A6N1CF41)
  L-histidinol + 2 NAD(+) + H2O = L-histidine + 2 NADH + 3 H(+) [RHEA:20641]

Not placed at a step:
Other members. Genes: hisZ (GN234_15315, A0A6N1CEW9)

Pathway: L-histidine biosynthesis (amino-acid biosynthesis) in Pseudomonas bijieensis.
